LPS lipid A biosynthesis in Comamonas suwonensis

Class: Bacterial outer membrane biogenesis. Proteins placed by automatic annotation (unreviewed entries).

Member: glucosamine-1-phosphate N-acetyltransferase (EC 2.3.1.157); UDP-N-acetylglucosamine diphosphorylase (EC 2.7.7.23). Genes: glmU (HF327_014425, A0A843BDU8)
  alpha-D-glucosamine 1-phosphate + acetyl-CoA = N-acetyl-alpha-D-glucosamine 1-phosphate + CoA + H(+) [RHEA:13725]
  N-acetyl-alpha-D-glucosamine 1-phosphate + UTP + H(+) = UDP-N-acetyl-alpha-D-glucosamine + diphosphate [RHEA:13509]
